Pantothenate and CoA biosynthesis - Cytobacillus firmus
KEGG pathway cfir00770
Organism: Cytobacillus firmus (Prokaryotes > Bacteria > Bacilli > Cytobacillus)
Genes are placed on KEGG's reference pathway by orthology. The organism may not use every step.
Class: Metabolism > Metabolism of cofactors and vitamins

Pantothenate biosynthesis, valine/L-aspartate => pantothenate (module M00119, complete in this genome)
Step 1: L-Valine <=> 3-Methyl-2-oxobutanoic acid. L-Valine + 2-Oxoglutarate <=> 3-Methyl-2-oxobutanoic acid + L-Glutamate (R01214, EC 2.6.1.42). Catalysed by branched-chain amino acid aminotransferase: NAF01_11290.
Step 2: 3-Methyl-2-oxobutanoic acid => 2-Dehydropantoate. 5,10-Methylenetetrahydrofolate + 3-Methyl-2-oxobutanoic acid + H2O <=> Tetrahydrofolate + 2-Dehydropantoate (R01226, EC 2.1.2.11). Catalysed by 3-methyl-2-oxobutanoate hydroxymethyltransferase: panB (NAF01_17435).
Step 3: 2-Dehydropantoate <=> (R)-Pantoate. (R)-Pantoate + NADP+ <=> 2-Dehydropantoate + NADPH + H+ (R02472, EC 1.1.1.169). Catalysed by 2-dehydropantoate 2-reductase: NAF01_04720, NAF01_08645.
Step 4: New starting compound: L-Aspartate => beta-Alanine. L-Aspartate <=> beta-Alanine + CO2 (R00489, EC 4.1.1.11). Catalysed by aspartate 1-decarboxylase: panD (NAF01_17425).
Step 5: (R)-Pantoate + beta-Alanine => Pantothenate. ATP + (R)-Pantoate + beta-Alanine <=> AMP + Diphosphate + Pantothenate (R02473, EC 6.3.2.1). Catalysed by pantoate--beta-alanine ligase: panC (NAF01_17430).

Coenzyme A biosynthesis, pantothenate => CoA (module M00120, complete in this genome)
Step 1: Pantothenate => D-4'-Phosphopantothenate. ATP + Pantothenate <=> ADP + D-4'-Phosphopantothenate (R03018, EC 2.7.1.33). Catalysed by type III pantothenate kinase: NAF01_00415; type II pantothenate kinase: coaW (NAF01_10565).
Step 2: D-4'-Phosphopantothenate => (R)-4'-Phosphopantothenoyl-L-cysteine. CTP + D-4'-Phosphopantothenate + L-Cysteine <=> CMP + Diphosphate + (R)-4'-Phosphopantothenoyl-L-cysteine (R04231, EC 6.3.2.5). Catalysed by phosphopantothenoylcysteine decarboxylase / phosphopantothenate---cysteine ligase: coaBC (NAF01_08910).
Step 3: (R)-4'-Phosphopantothenoyl-L-cysteine => Pantetheine 4'-phosphate. (R)-4'-Phosphopantothenoyl-L-cysteine <=> Pantetheine 4'-phosphate + CO2 (R03269, EC 4.1.1.36). Catalysed by phosphopantothenoylcysteine decarboxylase / phosphopantothenate---cysteine ligase: coaBC.
Step 4: Pantetheine 4'-phosphate <=> Dephospho-CoA. ATP + Pantetheine 4'-phosphate <=> Diphosphate + Dephospho-CoA (R03035, EC 2.7.7.3). Catalysed by pantetheine-phosphate adenylyltransferase: coaD (NAF01_08580).
Step 5: Dephospho-CoA => CoA. ATP + Dephospho-CoA <=> ADP + CoA (R00130, EC 2.7.1.24). Catalysed by dephospho-CoA kinase: coaE (NAF01_19880).

Further reactions
  3-Aminopropanal => beta-Alanine. 3-Aminopropanal + NAD+ + H2O <=> beta-Alanine + NADH + H+ (R00904, EC 1.2.1.3). Catalysed by aldehyde dehydrogenase (NAD+): NAF01_11550, NAF01_12425, NAF01_21970.
  CoA + Apo-[acyl-carrier protein] => Acyl-carrier protein + Adenosine 3',5'-bisphosphate. CoA + Apo-[acyl-carrier protein] <=> Adenosine 3',5'-bisphosphate + Acyl-carrier protein (R01625, EC 2.7.8.7). Catalysed by holo-[acyl-carrier protein] synthase: acpS (NAF01_01340).
  Pyruvate => (S)-2-Acetolactate. (S)-2-Acetolactate + CO2 <=> 2 Pyruvate (R00226, EC 2.2.1.6). Catalysed by acetolactate synthase I/II/III large subunit: NAF01_13190, ilvB (NAF01_19635); acetolactate synthase I/III small subunit: ilvN (NAF01_19630).
  (S)-2-Acetolactate => (R)-2,3-Dihydroxy-3-methylbutanoate. (R)-2,3-Dihydroxy-3-methylbutanoate + NADP+ <=> (S)-2-Acetolactate + NADPH + H+ (R04439, EC 1.1.1.86). Catalysed by ketol-acid reductoisomerase: ilvC (NAF01_19625).
  (R)-2,3-Dihydroxy-3-methylbutanoate => 3-Methyl-2-oxobutanoic acid. (R)-2,3-Dihydroxy-3-methylbutanoate <=> 3-Methyl-2-oxobutanoic acid + H2O (R04441, EC 4.2.1.9). Catalysed by dihydroxy-acid dehydratase: ilvD (NAF01_17025), NAF01_22380.
  5,6-Dihydrouracil => 3-Ureidopropionate. 5,6-Dihydrouracil + H2O <=> 3-Ureidopropionate (R02269, EC 3.5.2.2). Catalysed by dihydropyrimidinase: allB (NAF01_11060).
  3-Ureidopropionate => beta-Alanine. 3-Ureidopropionate + H2O <=> beta-Alanine + CO2 + Ammonia (R00905, EC 3.5.1.6). Catalysed by beta-ureidopropionase / N-carbamoyl-L-amino-acid hydrolase: NAF01_23345.
  Pantetheine => Pantetheine 4'-phosphate. ATP + Pantetheine <=> ADP + Pantetheine 4'-phosphate (R02971, EC 2.7.1.33). Catalysed by type III pantothenate kinase: NAF01_00415; type II pantothenate kinase: coaW.
  N-((R)-Pantothenoyl)-L-cysteine => (R)-4'-Phosphopantothenoyl-L-cysteine. ATP + N-((R)-Pantothenoyl)-L-cysteine <=> ADP + (R)-4'-Phosphopantothenoyl-L-cysteine (R04391, EC 2.7.1.33). Catalysed by type III pantothenate kinase: NAF01_00415; type II pantothenate kinase: coaW.

Compounds on the reference map, across all species
CoA; Pyruvate; L-Aspartate; Adenosine 3',5'-bisphosphate; L-Cysteine; beta-Alanine; Uracil; 3-Methyl-2-oxobutanoic acid; L-Valine; Acyl-carrier protein; 5,6-Dihydrouracil; (R)-Pantoate; Spermine; Pantetheine; Pantothenate; Dephospho-CoA; 2-Dehydropantoate; (R)-4-Dehydropantoate; (R)-3,3-Dimethylmalate; Pantetheine 4'-phosphate; 3-Ureidopropionate; D-4'-Phosphopantothenate; Apo-[acyl-carrier protein]; N-((R)-Pantothenoyl)-L-cysteine; (R)-2,3-Dihydroxy-3-methylbutanoate; (R)-4'-Phosphopantothenoyl-L-cysteine; 3-Aminopropanal; Pantothenol; (S)-2-Acetolactate; (R)-4-Phosphopantoate

Modules complete in this genome
  Valine/isoleucine biosynthesis, pyruvate => valine / 2-oxobutanoate => isoleucine (M00019)
  Pantothenate biosynthesis, valine/L-aspartate => pantothenate (M00119)
  Coenzyme A biosynthesis, pantothenate => CoA (M00120)

Related pathways
  Glycolysis / Gluconeogenesis; Pyrimidine metabolism; Alanine, aspartate and glutamate metabolism; Cysteine and methionine metabolism; Arginine and proline metabolism; beta-Alanine metabolism; Propanoate metabolism
